# Vesicle trafficking > post-Golgi trafficking > clathrin coated vesicle (CCV) machinery > clathrin triskelion structure

Organism: Zoysia japonica ssp. nagirizaki
Source: MapMan bin assignment (PLAZA 5.0)

Vesicle trafficking > post-Golgi trafficking > clathrin coated vesicle (CCV) machinery > clathrin triskelion structure > light chain (4):
- Zjn_sc00023.1.g06670.1.am.mkhc
- Zjn_sc00137.1.g00390.1.am.mk
- Zjn_sc00004.1.g13630.1.sm.mkhc
- Zjn_sc00068.1.g03820.1.am.mkhc

Identifier: 22.3.1.1
Parent bin: Vesicle trafficking > post-Golgi trafficking > clathrin coated vesicle (CCV) machinery
Child terms with annotated genes: Vesicle trafficking > post-Golgi trafficking > clathrin coated vesicle (CCV) machinery > clathrin triskelion structure > light chain (4)
